Lysine biosynthesis in Legionella hackeliae ATCC 35250
Subsystem of EMBL GEMs Legionella hackeliae ATCC 35250, a genome-scale metabolic model of Legionella hackeliae ATCC 35250. It holds 3 reactions and 2 genes.
The model file names no subsystems; reactions are grouped by the subsystem or pathway that their identifiers have in BiGG, VMH, KEGG or MetaCyc, so a group may be only a fragment of its pathway.

1. L-2,3,4,5-tetrahydrodipicolinate N2-acetyltransferase (THPAT), EC 2.3.1.89
   Acetyl-CoA + H2O + 2,3,4,5-Tetrahydrodipicolinate → CoA + N-Acetyl-L-2-amino-6-oxopimelate  (cytosol)
   Genes: WP_045105629.1

2. E N-acetyl-L,L-diaminopimelate aminotransferase (ADAPAT), EC 2.6.1.-
   L-Glutamate + N-Acetyl-L-2-amino-6-oxopimelate ⇌ 2-Oxoglutarate + N6-Acetyl-LL-2,6-diaminoheptanedioate  (cytosol)
   Genes: WP_045107196.1

3. N-acetyl-L,L-diaminopimelate deacetylase (DAPDA), EC 3.5.1.47
   H2O + N6-Acetyl-LL-2,6-diaminoheptanedioate ⇌ LL-2,6-Diaminoheptanedioate + Acetate  (cytosol)